One subsystem of panAsp_v2 (panAsp-GEM), a genome-scale metabolic model of Aspergillus oryzae: 48 reactions and 8 genes.

1. D-Glucose plasma membrane transport
   D-glucose [extracellular] → D-glucose [cytoplasm]

2. MFS monosaccharide transporter
   alpha-D-glucose [extracellular] → alpha-D-glucose [cytoplasm]
   Genes: AO090020000259;AO090026000494;AO090010000126 or AO090010000470;AO090102000255 or AO090038000167;AO090020000696

3. MFS monosaccharide transporter
   beta-D-glucose [extracellular] → beta-D-glucose [cytoplasm]
   Genes: AO090020000259;AO090026000494;AO090010000126 or AO090010000470;AO090102000255 or AO090038000167;AO090020000696

4. MFS monosaccharide transporter
   D-galactose [extracellular] → D-galactose [cytoplasm]
   Genes: AO090020000259;AO090026000494;AO090010000126 or AO090010000470;AO090102000255 or AO090038000167;AO090020000696

5. MFS monosaccharide transporter
   D-fructose [extracellular] → D-fructose [cytoplasm]
   Genes: AO090020000259;AO090026000494;AO090010000126 or AO090010000470;AO090102000255 or AO090038000167;AO090020000696

6. MFS monosaccharide transporter
   D-mannose [extracellular] → D-mannose [cytoplasm]
   Genes: AO090020000259;AO090026000494;AO090010000126 or AO090010000470;AO090102000255 or AO090038000167;AO090020000696

7. Maltase permease
   maltose [extracellular] → maltose [cytoplasm]
   Genes: AO090103000130;AO090103000131 or AO090011000538 or AO090038000233

8. Myo-inositol transporter
   myo-inositol [extracellular] → myo-inositol [cytoplasm]
   Genes: AO090023000988 or AO090120000021

9. Melibiose plasma membrane transport
   melibiose [extracellular] → melibiose [cytoplasm]

10. Trehalose plasma membrane transport
   alpha,alpha-trehalose [extracellular] ⇌ alpha,alpha-trehalose [cytoplasm]

11. Ribose plasma membrane transport
   D-ribose [extracellular] → D-ribose [cytoplasm]

12. Mannitol plasma membrane transport
   D-mannitol [extracellular] ⇌ D-mannitol [cytoplasm]

13. Sorbitol plasma membrane transport
   D-sorbitol [extracellular] ⇌ D-sorbitol [cytoplasm]

14. N-acetylglucosamine plasma membrane transport
   N-acetyl-D-glucosamine [extracellular] → N-acetyl-D-glucosamine [cytoplasm]

15. Sorbose plasma membrane transport
   L-sorbose [extracellular] → L-sorbose [cytoplasm]

16. Arabinose plasma membrane transport
   D-arabinose [extracellular] → D-arabinose [cytoplasm]

17. L-arabinose plasma membrane transport
   L-arabinose [extracellular] → L-arabinose [cytoplasm]

18. Glycerol plasma membrane transport
   glycerol [extracellular] ⇌ glycerol [cytoplasm]

19. D-Ribulose plasma membrane transport
   D-ribulose [extracellular] → D-ribulose [cytoplasm]

20. D-Xylose plasma membrane transport
   D-xylose [extracellular] → D-xylose [cytoplasm]

21. D-Xylulose plasma membrane transport
   D-xylulose [extracellular] → D-xylulose [cytoplasm]

22. L-Xylulose plasma membrane transport
   L-xylulose [extracellular] → L-xylulose [cytoplasm]

23. D-Arabitol plasma membrane transport
   D-arabinitol [extracellular] ⇌ D-arabinitol [cytoplasm]

24. Xylitol plasma membrane transport
   xylitol [extracellular] ⇌ xylitol [cytoplasm]

25. Lactose plasma membrane transport
   lactose [extracellular] → lactose [cytoplasm]

26. D-Gluconate plasma membrane transport
   D-gluconate [extracellular] ⇌ D-gluconate [cytoplasm]

27. Tartrate plasma membrane transport
   tartrate [extracellular] ⇌ tartrate [cytoplasm]

28. Propanoate plasma membrane transport
   propionate [extracellular] ⇌ propionate [cytoplasm]

29. L-Ribulose plasma membrane transport
   L-ribulose [extracellular] → L-ribulose [cytoplasm]

30. Tagatose plasma membrane transport
   tagatose [extracellular] → tagatose [cytoplasm]

31. D-Galactonate plasma membrane transport
   D-galactonate [extracellular] ⇌ D-galactonate [cytoplasm]

32. D-Glucono-1,5-lactone plasma membrane transport
   D-glucono-1,5-lactone [extracellular] ⇌ D-glucono-1,5-lactone [cytoplasm]

33. Galactitol plasma membrane transport
   galactitol [extracellular] ⇌ galactitol [cytoplasm]

34. FMN plasma membrane transport
   FMN [extracellular] ⇌ FMN [cytoplasm]

35. Riboflavin plasma membrane transport
   riboflavin [extracellular] ⇌ riboflavin [cytoplasm]

36. L-Dopa plasma membrane transport
   L-dopa [extracellular] ⇌ L-dopa [cytoplasm]

37. Dopaquinone plasma membrane transport
   L-dopaquinone [extracellular] ⇌ L-dopaquinone [cytoplasm]

38. D-Galacturonate plasma membrane transport
   D-galacturonate [extracellular] ⇌ D-galacturonate [cytoplasm]

39. Hydrogen peroxide plasma membrane transport
   hydrogen peroxide [extracellular] ⇌ hydrogen peroxide [cytoplasm]

40. 1,3-beta-D-Glucan plasma membrane transport
   1,3-beta-D-glucan [extracellular] ⇌ 1,3-beta-D-glucan [cytoplasm]

41. Chitobiose plasma membrane transport
   chitobiose [extracellular] → chitobiose [cytoplasm]

42. Chitosan plasma membrane transport
   chitosan [extracellular] → chitosan [cytoplasm]

43. Chitin plasma membrane transport
   chitin [extracellular] ⇌ chitin [cytoplasm]

44. Cellobiose plasma membrane transport
   cellobiose [extracellular] ⇌ cellobiose [cytoplasm]

45. Glycogen plasma membrane transport
   glycogen [extracellular] → glycogen [cytoplasm]

46. Starch plasma membrane transport
   starch [extracellular] → starch [cytoplasm]

47. Mannan plasma membrane transport
   mannans [extracellular] → mannans [cytoplasm]

48. Xylan plasma membrane transport
   xylans [extracellular] → xylans [cytoplasm]

Genes: AO090020000259;AO090026000494;AO090010000126, AO090010000470;AO090102000255, AO090038000167;AO090020000696, AO090103000130;AO090103000131, AO090011000538, AO090038000233, AO090023000988, AO090120000021

Subsystem: Transport, plasma membrane (Carbohydrates)